Glycolysis in Iodobacter ciconiae

Class: Carbohydrate degradation. Proteins placed by automatic annotation (unreviewed entries).

Sub-pathway: D-glyceraldehyde 3-phosphate and glycerone phosphate from D-glucose
Step 2 of 4: glucose-6-phosphate isomerase (EC 5.3.1.9). Genes: pgi (EJO50_09570, A0A3S8ZTC9)
  alpha-D-glucose 6-phosphate = beta-D-fructose 6-phosphate [RHEA:11816]
Step 3 of 4: diphosphate--fructose-6-phosphate 1-phosphotransferase (EC 2.7.1.90). Genes: pfp (EJO50_01360, A0A3S8ZP89)
  beta-D-fructose 6-phosphate + diphosphate = beta-D-fructose 1,6-bisphosphate + phosphate + H(+) [RHEA:13613]
Step 4 of 4: fructose-bisphosphate aldolase (EC 4.1.2.13). Genes: EJO50_11710 (A0A3S8ZUH2)
  beta-D-fructose 1,6-bisphosphate = D-glyceraldehyde 3-phosphate + dihydroxyacetone phosphate [RHEA:14729]

Sub-pathway: D-glyceraldehyde 3-phosphate from glycerone phosphate
Step 1 of 1: triose-phosphate isomerase (EC 5.3.1.1). Genes: tpiA (EJO50_02405, A0A3S8ZPP5)
  D-glyceraldehyde 3-phosphate = dihydroxyacetone phosphate [RHEA:18585]

Sub-pathway: pyruvate from D-glyceraldehyde 3-phosphate
Step 2 of 5: phosphoglycerate kinase (EC 2.7.2.3). Genes: pgk (EJO50_11715, A0A3S8ZUE8)
  (2R)-3-phosphoglycerate + ATP = (2R)-3-phospho-glyceroyl phosphate + ADP [RHEA:14801]
Step 3 of 5: phosphoglycerate mutase (2,3-diphosphoglycerate-dependent) (EC 5.4.2.11); phosphoglycerate mutase (2,3-diphosphoglycerate-independent) (EC 5.4.2.12). Genes: gpmI (EJO50_10615, A0A3S8ZTX6)
  (2R)-2-phosphoglycerate = (2R)-3-phosphoglycerate [RHEA:15901]
Step 4 of 5: phosphopyruvate hydratase (EC 4.2.1.11). Genes: eno (EJO50_06795, A0A3S8ZRY1)
  (2R)-2-phosphoglycerate = phosphoenolpyruvate + H2O [RHEA:10164]
Step 5 of 5: pyruvate kinase (EC 2.7.1.40). Genes: pyk (EJO50_15760, A0A3S8ZWD5)
  pyruvate + ATP = phosphoenolpyruvate + ADP + H(+) [RHEA:18157]
